Organism: Cellulomonas shaoxiangyii. Proteins placed by automatic annotation (unreviewed entries).

Sub-pathway: D-glyceraldehyde 3-phosphate and acetaldehyde from 2-deoxy-alpha-D-ribose 1-phosphate
Step 2 of 2: deoxyribose-phosphate aldolase (EC 4.1.2.4). Genes: deoC (E5225_12905, A0A4P7SJK5)
  2-deoxy-D-ribose 5-phosphate = D-glyceraldehyde 3-phosphate + acetaldehyde [RHEA:12821]

Pathway: 2-deoxy-D-ribose 1-phosphate degradation (carbohydrate degradation) in Cellulomonas shaoxiangyii.
